2763662.3 (emmamglass/ProbioticsAndWomensHealth), a genome-scale metabolic model of Yeguia hominis: subsystems with one or two reactions
The model file names no subsystems; reactions are grouped by the subsystem or pathway that their identifiers have in BiGG, VMH, KEGG or MetaCyc, so a group may be only a fragment of its pathway.
Identifiers like agi:FSB73_02400 are KEGG genes, often of other species, which seem to stand in for this genome's matching genes.

Glycosphingolipid biosynthesis - ganglio series
- GM2 + H2O ⇌ N-Acetyl-beta-D-galactosamine + GM3 in the cytosol. N-Acetyl-D-galactosaminyl-(N-acetylneuraminyl)-D-galactosyl-D- glucosylceramide N-acetylhexosaminohydrolase (EC 3.2.1.52), encoded by agi:FSB73_02400 or erm:EYR00_13495.

Lysine degradation
- L-Lysine ⇌ L-beta-Lysine in the cytosol. L-Lysine 2,3-aminomutase (EC 5.4.3.2), encoded by lacy:A4V08_08900.

pyruvate fermentation to acetate and lactate I
- CoA + Pyruvate + NAD ⇌ Acetyl-CoA + NADH + CO2 in the cytosol. Pyruvate Dehydrogenase (EC 1.2.1.-, 1.2.1.M10, 1.2.4.1), encoded by sta:STHERM_c17700 or cbar:PATL70BA_2412 or ate:Athe_0702 or mbj:KQ51_01073 or csq:CSCA_2262.

Phenylpropanoid biosynthesis
- beta-D-Glucosyl-2-coumarinate + H2O ⇌ 2-Coumarinate + beta-D-Glucose in the cytosol. Beta-D-Glucosyl-2-Coumarinate Glucohydrolase (EC 3.2.1.21), encoded by cmiu:B1H56_01230 or now:GBF35_11770 or noa:BKM31_32915 or lxy:O159_27230 or byl:A4V09_21990 or anr:Ana3638_23745 or cthd:CDO33_15610 or ssyi:EKG83_27385.

Benzoate degradation
- 4-Carboxymuconolactone + H+ → 3-oxoadipate-enol-lactone + CO2 in the cytosol. 4-Carboxymuconolactone carboxy-lyase (EC 4.1.1.44), encoded by aeq:AEQU_1708 or cgj:AR0_05745 or vbc:C5Q97_18630.
- 3-oxoadipate-enol-lactone + H2O ⇌ 3-Oxoadipate + H+ in the cytosol. 4-Carboxymethylbut-3-en-4-olide enol-lactonohydrolase (EC 3.1.1.24), encoded by psyt:DSAG12_01232.

Naphthalene degradation
- (2-Naphthyl)methanol + NAD ⇌ 2-Naphthaldehyde + NADH + H+ in the cytosol. Alcohol:Nad+ Oxidoreductase (EC 1.1.1.1), encoded by bsj:UP17_09130 or pca:Pcar_2506 or llm:llmg_0955 or gao:A2G06_10135.
- 1-Naphthalenemethanol + NAD ⇌ 1-Naphthaldehyde + NADH + H+ in the cytosol. 1-Hydroxymethylnaphthalene:Nad+ Oxidoreductase (EC 1.1.1.1), encoded by bsj:UP17_09130 or pca:Pcar_2506 or llm:llmg_0955 or gao:A2G06_10135.

Tyrosine metabolism
- 3,4-Dihydroxymandelaldehyde + NADH + H+ ⇌ 3,4-Dihydroxyphenylethyleneglycol + NAD in the cytosol. 3,4-Dihydroxyphenylglycolaldehyde Reductase (EC 1.1.1.1), encoded by bsj:UP17_09130 or pca:Pcar_2506 or llm:llmg_0955 or gao:A2G06_10135.

Metabolism of xenobiotics by cytochrome P450
- Chloral hydrate + NADH + H+ ⇌ Trichloroethanol + H2O + NAD in the cytosol. Trichloroethanol:NAD+ oxidoreductase (EC 1.1.1.1), encoded by pca:Pcar_2506 or llm:llmg_0955.
- 1,2-Dihydronaphthalene-1,2-diol + NADP → 1,2-Naphthalenediol + NADPH + H+ in the cytosol. 1,2-Dihydronaphthalene-1,2-diol dehydrogenase (EC 1.3.1.20), encoded by ppy:PPE_00921.

glycerol degradation V
- Phosphoenolpyruvate + Glycerone → Pyruvate + Glycerone-phosphate in the cytosol. Phosphoenolpyruvate:glycerone phosphotransferase (EC 2.7.1.121), encoded by lse:F1C12_01535 or csci:HDCHBGLK_00756 or csci:HDCHBGLK_00755.

Lipoic acid metabolism
- (R)-Lipoic acid + ATP → PPi + Lipoyl-AMP in the cytosol. ATP:lipoate adenylyltransferase (EC 2.7.7.63), encoded by ntr:B0W44_06895 or dpm:FNV33_03095.
- Lipoyl-AMP + Apoprotein ⇌ AMP + 2 H+ + Protein N6-(lipoyl)lysine in the cytosol. rxn07585 (EC 2.7.7.63), encoded by ntr:B0W44_06895 or dpm:FNV33_03095.

beta-alanine biosynthesis II
- ATP + CoA + Propionate → PPi + AMP + H+ + Propionyl-CoA in the cytosol. Propionate--Coa Ligase (EC 6.2.1.1, 6.2.1.17), encoded by mpi:Mpet_1079 or msv:Mesil_1587 or ruk:A4V00_09210 or rch:RUM_09930 or tpi:TREPR_0157.

superpathway of cytosolic glycolysis (plants), pyruvate dehydrogenase and TCA cycle
- NAD + CoA + 2-Oxoglutarate ⇌ NADH + CO2 + Succinyl-CoA in the cytosol. 2-Oxoglutarate dehydrogenase complex (EC 1.2.1.M9, 1.2.4.2, 1.8.1.4), encoded by cbar:PATL70BA_2412.

Biosynthesis of ansamycins
- Kanosamine 6-phosphate ⇌ Aminofructose 6-phosphate in the cytosol. rxn04442 (EC 5.3.1.-), encoded by pbk:Back11_49770.
- Aminofructose 6-phosphate + ribose-5-phosphate ⇌ Iminoerythrose 4-phosphate + Sedoheptulose7-phosphate in the cytosol. 1-deoxy-1-imino-D-erythrose 4-phosphate synthase (EC 2.2.1.1), encoded by cpas:Clopa_0950 or anr:Ana3638_16345 or cpas:Clopa_0951 or apv:Apar_0129 or anr:Ana3638_16340.

Limonene and pinene degradation
- (4S,7R)-4-Isopropenyl-7-methyl-2-oxo-oxepanone + H2O → (3S)-6-Hydroxy-3-isopropenyl-heptanoate + H+ in the cytosol. 4-isopropenyl-7-methyloxepan-2-one lactonohydrolase (EC 3.1.1.83), encoded by ova:OBV_06920 or tphg:FUT81_14125.

Caprolactam degradation
- 2-Oxepanone + H2O → 6-Hydroxyhexanoate + H+ in the cytosol. epsilon-Caprolactone lactonohydrolase (EC 3.1.1.-, 3.1.1.17), encoded by ova:OBV_06920 or tphg:FUT81_14125 or fgi:OP10G_0808.

Fatty acid elongation
- H2O + Palmitoyl-CoA → CoA + H+ + Palmitate in the cytosol. Palmitoyl-Coa Deacylase (EC 3.1.2.2, 3.1.2.22), encoded by minf:MESINF_1115.

lactose degradation II
- 3-Ketolactose + H2O ⇌ 3-Keto-beta-D-galactose + beta-D-Glucose in the cytosol. 3-Ketolactose Hydrolase (EC 3.2.1.23), encoded by lrs:PX52LOC_03356 or bpro:PMF13cell1_01278.

Aminoacyl-tRNA biosynthesis
- Glu-tRNA(Gln) + H2O + ATP + L-Glutamine ⇌ Gln-tRNA(Gln) + ADP + Phosphate + L-Glutamate + H+ in the cytosol. Glu-Trna(Gln):L-Glutamine Amido-Ligase(Adp-Forming) (EC 6.3.5.7), encoded by ruj:E5Z56_07275 or capr:EQM14_13025 or capr:EQM14_13020.
- Asn-tRNA(Asn) + ADP + Phosphate + L-Glutamate + 2 H+ ⇌ Asp-tRNA(Asn) + H2O + ATP + L-Glutamine in the cytosol. Asp-tRNA(Asn):L-glutamine amido-ligase (ADP-forming) (EC 6.3.5.6), encoded by ruj:E5Z56_07275 or capr:EQM14_13025 or capr:EQM14_13020.

molybdenum cofactor biosynthesis
- Molybdopterin + ATP ⇌ 5'-O-{[({[(5aR,8R,9aR)-2-amino-4-oxo-6-sulfanyl-7-sulfido-3,5,5a,8,9a,10-hexahydro-4H-pyrano[3,2-g]pteridin-8-yl]methoxy}phosphinato)oxy]phosphinato}adenosine + PPi in the cytosol. ATP:molybdopterin adenylyltransferase (EC 2.7.7.75), encoded by rpne:NCTC8284_03738.
- Molybdate + 5'-O-{[({[(5aR,8R,9aR)-2-amino-4-oxo-6-sulfanyl-7-sulfido-3,5,5a,8,9a,10-hexahydro-4H-pyrano[3,2-g]pteridin-8-yl]methoxy}phosphinato)oxy]phosphinato}adenosine + H+ ⇌ Mo-molybdopterin + H2O + AMP in the cytosol. Adenylyl-Molybdopterin:Molybdate Molybdate Transferase (Amp-Forming) (EC 2.10.1.1), encoded by iva:Isova_2221 or aai:AARI_04680.

superpathway of seleno-compound metabolism
- O-Acetyl-L-serine + Selenide ⇌ Acetate + Selenocysteine in the cytosol. O3-Acetyl-L-serine acetate-lyase (adding hydrogen sulfide) (EC 2.5.1.47), encoded by fpra:CG447_06020 or cmiu:B1H56_02410.

Steroid hormone biosynthesis
- Estrone 3-sulfate + H2O → Estrone + Sulfate + H+ in the cytosol. Estrone 3-sulfate sulfohydrolase (EC 3.1.6.1, 3.1.6.2), encoded by vir:X953_15095.

beta-Alanine metabolism
- Acrylyl-CoA + FADH2 → FAD + Propionyl-CoA in the cytosol. Propanoyl-Coa:(Acceptor) 2,3-Oxidoreductase (EC 1.3.99.3), encoded by dalk:DSCA_58830.
- 2-Oxoglutarate + beta-Alanine ⇌ 3-Oxopropanoate + L-Glutamate in the cytosol. 3-Aminopropanoate:2-oxoglutarate aminotransferase (EC 2.6.1.19, 2.6.1.55), encoded by rch:RUM_00520.

Styrene degradation
- Acrylamide + H2O → Acrylate + NH3 in the cytosol. Acrylamidase (EC 3.5.1.4), encoded by lagg:B0E33_10030.

Carbon fixation pathways in prokaryotes
- Corrinoid + H+ + 5-Methyltetrahydrofolate ⇌ Methylcorrinoid + Tetrahydrofolate in the cytosol. 5-Methyltetrahydrofolate:Corrinoid Co-Methyltransferase (EC 2.1.1.-, 2.1.1.258, 2.3.1.169), encoded by clb:Clo1100_0739.

vancomycin resistance I
- ATP + D-Alanine + D-Lactate ⇌ (2R)-2-(D-Alanyloxy)propanoic acid + ADP + Phosphate in the cytosol. D-Alanine:(R)-Lactate Ligase (Adp-Forming) (EC 6.1.2.1), encoded by dsy:DSY3690.

iron reduction and absorption
- 2 Fe2+ [extracellular] ⇌ 2 Fe2+ [cytosol]. RXN-9458.ce, no gene assigned.

capsaicin biosynthesis
- Isobutyryl-CoA + 3 H2O + H+ + 2 Malonyl-acyl-carrierprotein- ⇌ (E)-8-methyl-6-nonenoate + 4 O2 + CoA + 2 ACP in the cytosol. RXN-8926, no gene assigned.
- 9 NADPH + 8 H+ + Isobutyryl-CoA + 2 Malonyl-acyl-carrierprotein- ⇌ 5 H2O + 9 NADP + CoA + 2 ACP + (E)-8-methyl-6-nonenoate in the cytosol. rxn41088_c, no gene assigned.

L-methionine biosynthesis IV (archaea)
- 2 Reduced-ferredoxins + 3 H+ + H2S + L-Aspartate4-semialdehyde ⇌ 2 Oxidized-ferredoxins + H2O + Homocysteine in the cytosol. rxn41427_c (EC 2.8.1.m), no gene assigned.

L-lysine biosynthesis I
- Pyruvate + L-Aspartate4-semialdehyde → Dihydrodipicolinate + 2 H2O + H+ in the cytosol. L-Aspartate-4-Semialdehyde Hydro-Lyase (Adding Pyruvate And Cyclizing) (EC 4.2.1.52), no gene assigned.

assimilatory sulfate reduction II
- 3 H2O + H2S + 6 Oxidized-ferredoxins ⇌ 6 H+ + Sulfite + 6 Reduced-ferredoxins in the cytosol. SULFITE-REDUCTASE-FERREDOXIN-RXN (EC 1.8.7.1), no gene assigned.